Pathway: Methane metabolism - Streptococcus merionis
KEGG pathway smen00680
Organism: Streptococcus merionis (Prokaryotes > Bacteria > Bacilli > Streptococcus)
Derived from the reference map by orthology, which does not show that the pathway is active here.
Class: Metabolism > Energy metabolism

## Formaldehyde assimilation, ribulose monophosphate pathway (module M00345, partly present)
Step 1: D-Ribulose 5-phosphate + Formaldehyde => D-arabino-Hex-3-ulose 6-phosphate. Reaction R05338. No gene is listed for this step.
Step 2: D-arabino-Hex-3-ulose 6-phosphate => D-Fructose 6-phosphate. Reaction R05339. No gene is listed for this step.
Step 3: D-Fructose 6-phosphate => D-Fructose 1,6-bisphosphate. ATP + D-Fructose 6-phosphate <=> ADP + D-Fructose 1,6-bisphosphate (R00756, EC 2.7.1.11). Catalysed by 6-phosphofructokinase 1: pfkA (SAMEA4412692_0640).
Step 4: D-Fructose 1,6-bisphosphate <=> D-Glyceraldehyde 3-phosphate. D-Fructose 1,6-bisphosphate <=> Glycerone phosphate + D-Glyceraldehyde 3-phosphate (R01068, EC 4.1.2.13). Catalysed by fructose-bisphosphate aldolase, class II: fba_1 (SAMEA4412692_1324), fba_2 (SAMEA4412692_1434).

## Further reactions
* Glycine => L-Serine. 5,10-Methylenetetrahydrofolate + Glycine + H2O <=> Tetrahydrofolate + L-Serine (R00945, EC 2.1.2.1). Catalysed by glycine hydroxymethyltransferase: glyA (SAMEA4412692_0636).
* 2-Phospho-D-glycerate <=> Phosphoenolpyruvate. 2-Phospho-D-glycerate <=> Phosphoenolpyruvate + H2O (R00658, EC 4.2.1.11). Catalysed by enolase 1/2/3: eno (SAMEA4412692_0912).
* Phosphoenolpyruvate => Oxaloacetate. Orthophosphate + Oxaloacetate <=> H2O + Phosphoenolpyruvate + CO2 (R00345, EC 4.1.1.31). Catalysed by phosphoenolpyruvate carboxylase: ppc (SAMEA4412692_0390).
* Acetate <=> Acetyl phosphate. ATP + Acetate <=> ADP + Acetyl phosphate (R00315, EC 2.7.2.1). Catalysed by acetate kinase: ackA (SAMEA4412692_2217).
* Acetyl phosphate <=> Acetyl-CoA. Acetyl-CoA + Orthophosphate <=> CoA + Acetyl phosphate (R00230, EC 2.3.1.8). Catalysed by phosphate acetyltransferase: eutD (SAMEA4412692_0806).
* L-Serine => 5,10-Methylenetetrahydromethanopterin. L-Serine + 5,6,7,8-Tetrahydromethanopterin <=> 5,10-Methylenetetrahydromethanopterin + Glycine + H2O (R09099, EC 2.1.2.1). Catalysed by glycine hydroxymethyltransferase: glyA.
* 2-Phospho-D-glycerate <=> 3-Phospho-D-glycerate (R01518, EC 5.4.2.11). Catalysed by 2,3-bisphosphoglycerate-dependent phosphoglycerate mutase: gpmA_1 (SAMEA4412692_0892), SAMEA4412692_1816.
